Glutathione biosynthesis

Organism: Saccharum spontaneum
Source: Plant Reactome R-SSP-1119483

Inferred computationally, by protein orthology, from the curated rice pathway; names of forms and residue numbers follow that pathway's proteins.

Part of: Cofactor biosyntheses

Steps in order:

1. Glutamate--cysteine ligase
Equation: L-Cys + L-Glu + ATP -> gGluCys + Pi + ADP
Takes place in: cytosol
Enzyme or catalyst: Sspon.07G0014260-1A, glutamate-cysteine ligase activity (EC 6.3.2.2)
Where:
  L-Cys = L-cysteine zwitterion
  L-Glu = L-glutamate(1-)
  gGluCys = L-gamma-glutamyl-L-cysteinate(1-)
Follows, from another pathway: 5-oxoprolinase (ATP-hydrolysing) (in Gamma-glutamyl cycle)
Leads to: step 2

2. glutathione synthetase
Equation: gGluCys + ATP + Gly -> GSH + Pi + ADP
Takes place in: cytosol
Enzyme or catalyst: Glutathione synthase., glutathione synthase activity (EC 6.3.2.3)
Where:
  Gly = glycine zwitterion
  GSH = glutathionate(1-)
  Glutathione synthase. = any of Sspon.02G0044120-1B, Sspon.06G0017790-2C

Genes (3): Sspon.02G0044120-1B, Sspon.06G0017790-2C, Sspon.07G0014260-1A